# IL17RD
Organism: Ovis aries

Ligands in cell-cell communication lists:
IL17A: listed by ConnectomeDB2025; inferred from the human pair; PMID 31175175
TNFRSF1B: listed by ConnectomeDB2025; inferred from the human pair; PMID 25378394